# ATP-dependent chromatin remodeling - Vicugna pacos (alpaca)
KEGG pathway vpc03082
Organism: Vicugna pacos (alpaca) (Eukaryotes > Animals > Mammals > Artiodactyla)
Projected from a reference pathway through KEGG orthologs, so not all of it need apply to this organism.
Class: Genetic Information Processing > Chromosome

## Genes
- POLE3 (102545740): DNA polymerase epsilon subunit 3 [K02326; EC 2.7.7.7]
- RUVBL1 (102535751): ruvB-like 1 isoform X1 [K04499; EC 5.6.2.4]
- UCHL5 (102539163): ubiquitin carboxyl-terminal hydrolase isozyme L5 isoform X1 [K05610; EC 3.4.19.12]
- ACTG1 (102526754): actin, cytoplasmic 2 [K05692]
- 102527650: actin, cytoplasmic 1-like [K05692]
- 102532595: actin, cytoplasmic 1-like [K05692]
- ACTB (102534524): actin, cytoplasmic 1 [K05692]
- 102535408: actin, cytoplasmic 1-like [K05692]
- 102535619: actin, cytoplasmic 1-like [K05692]
- 102541205: actin, cytoplasmic 1-like [K05692]
- 107032833: actin, cytoplasmic 1-like [K05692]
- HDAC1 (102531069): histone deacetylase 1 [K06067; EC 3.5.1.98]
- HDAC2 (102540818): histone deacetylase 2 [K06067; EC 3.5.1.98]
- TRRAP (102541235): transformation/transcription domain-associated protein [K08874]
- RBBP4 (102532307): histone-binding protein RBBP4 [K10752]
- 102539841: histone-binding protein RBBP4 [K10752]
- H2AB1 (102525988): histone H2A-Bbd type 2/3-like [K11251]
- H2AZ1 (102526714): histone H2A.Z [K11251]
- 102528575: histone H2A type 1 [K11251]
- 102531117: histone H2A type 1-J [K11251]
- 102532266: histone H2A type 2-A [K11251]
- MACROH2A1 (102533040): core histone macro-H2A.1 isoform X1 [K11251]
- 102533078: histone H2A type 1 [K11251]
- H2AZ2 (102533720): histone H2A.V [K11251]
- 102533785: histone H2A type 1 [K11251]
- 102534827: histone H2A type 1-C [K11251]
- 102537018: histone H2A type 1-A-like [K11251]
- H2AC20 (102537032): histone H2A type 2-C [K11251]
- H2AC1 (102537258): histone H2A type 1-A [K11251]
- H2AC21 (102537274): histone H2A type 2-B [K11251]
- MACROH2A2 (102537668): core histone macro-H2A.2 [K11251]
- H2AJ (102538206): histone H2A.J [K11251]
- 102538593: histone H2A type 1-H-like [K11251]
- 102538847: histone H2A type 1-H-like [K11251]
- 102539566: histone H2A type 1-D-like [K11251]
- 102543965: histone H2A-Bbd type 1-like [K11251]
- H2AC25 (102545699): histone H2A type 3 [K11251]
- 107032866: histone H2A type 1-B/E [K11251]
- 107035023: histone H2A type 1-like [K11251]
- 107035107: histone H2A-Bbd type 2/3-like [K11251]
- 116284404: histone H2A-beta, sperm [K11251]
- H2AC4 (116284485): histone H2A type 1-B/E [K11251]
- KAT5 (102531268): histone acetyltransferase KAT5 isoform X2 [K11304; EC 2.3.1.48]
- ING3 (102529382): inhibitor of growth protein 3 [K11319]
- EP400 (102537404): E1A-binding protein p400 [K11320; EC 5.6.2.-]
- BRD8 (102535331): bromodomain-containing protein 8 [K11321]
- 107033526: bromodomain-containing protein 8 [K11321]
- EPC2 (102525816): enhancer of polycomb-like protein [K11322]
- EPC1 (102539878): enhancer of polycomb-like protein [K11322]
- DMAP1 (102525605): DNA methyltransferase 1-associated protein 1 [K11324]
- RUVBL2 (102542472): ruvB-like 2 isoform X1 [K11338; EC 5.6.2.3]
- MORF4L1 (102541393): mortality factor 4-like protein 1 isoform X1 [K11339]
- ACTL6A (102544604): actin-like protein 6A [K11340]
- YEATS4 (102529798): YEATS domain-containing protein 4 [K11341]
- MORF4L2 (102543545): mortality factor 4-like protein 2 [K11342]
- MRGBP (102527583): MRG-binding protein [K11343]
- 102526940: chromatin modification-related protein EAF6 [K11344]
- MEAF6 (102538183): chromatin modification-related protein EAF6 [K11344]
- MBD2 (102541317): methyl-CpG-binding domain protein 2 [K11590]
- MBD3 (102543385): methyl-CpG-binding domain protein 3 [K11591]
- CHD3 (102540951): chromodomain-helicase-DNA-binding protein 3 [K11642; EC 5.6.2.-]
- CHD4 (102527073): chromodomain-helicase-DNA-binding protein 4 [K11643; EC 5.6.2.-]
- SMARCA4 (102532609): SWI/SNF-related matrix-associated actin-dependent regulator of chromatin subfamily A member 2/4 [K11647; EC 5.6.2.-]
- SMARCA2 (107035097): SWI/SNF-related matrix-associated actin-dependent regulator of chromatin subfamily A member 2/4 [K11647; EC 5.6.2.-]
- SMARCB1 (102526992): SWI/SNF-related matrix-associated actin-dependent regulator of chromatin subfamily B member 1 isoform X1 [K11648]
- SMARCC1 (102539795): SWI/SNF-related matrix-associated actin-dependent regulator of chromatin subfamily C [K11649]
- SMARCC2 (102542679): SWI/SNF-related matrix-associated actin-dependent regulator of chromatin subfamily C [K11649]
- SMARCD3 (102526204): SWI/SNF-related matrix-associated actin-dependent regulator of chromatin subfamily D [K11650]
- SMARCD2 (102536548): SWI/SNF-related matrix-associated actin-dependent regulator of chromatin subfamily D [K11650]
- SMARCD1 (102541298): SWI/SNF-related matrix-associated actin-dependent regulator of chromatin subfamily D [K11650]
- SMARCE1 (102524637): SWI/SNF-related matrix-associated actin-dependent regulator of chromatin subfamily E member 1 [K11651]
- ACTL6B (102539653): actin-like protein 6B [K11652]
- ARID1B (102525401): AT-rich interactive domain-containing protein 1 [K11653]
- ARID1A (102528455): AT-rich interactive domain-containing protein 1 [K11653]
- SMARCA5 (102529423): SWI/SNF-related matrix-associated actin-dependent regulator of chromatin subfamily A member 5 [K11654; EC 5.6.2.-]
- BAZ1A (102543748): bromodomain adjacent to zinc finger domain protein 1A [K11655]
- CHRAC1 (102542084): chromatin accessibility complex protein 1 [K11656]
- RSF1 (102544445): remodeling and spacing factor 1 [K11657]
- BAZ1B (102545530): bromodomain adjacent to zinc finger domain protein 1B [K11658]
- RBBP7 (102529830): histone-binding protein RBBP7 [K11659]
- MTA1 (102533472): metastasis-associated protein MTA [K11660]
- MTA3 (102538437): metastasis-associated protein MTA [K11660]
- MTA2 (102541515): metastasis-associated protein MTA [K11660]
- SRCAP (102527445): helicase SRCAP/SWR1 [K11661; EC 5.6.2.-]
- ACTR6 (102539447): actin-related protein 6 [K11662]
- ZNHIT1 (102529468): zinc finger HIT domain-containing protein 1 [K11663]
- VPS72 (102526922): vacuolar protein sorting-associated protein 72 [K11664]
- INO80 (102526098): chromatin-remodeling ATPase INO80 [K11665; EC 5.6.2.-]
- INO80B (102537882): INO80 complex subunit B [K11666]
- INO80C (102537287): INO80 complex subunit C [K11667]
- INO80D (102526955): INO80 complex subunit D [K11668]
- INO80E (102539311): INO80 complex subunit E [K11669]
- NFRKB (102533602): nuclear factor related to kappa-B-binding protein [K11671]
- ACTR5 (102544219): actin-related protein 5 [K11672]
- ACTR8 (102540019): actin-related protein 8 [K11673]
- MCRS1 (102538233): microspherule protein 1 [K11674]
- BRD7 (102529240): bromodomain-containing protein 7 [K11723]
- SMARCA1 (102542794): SWI/SNF-related matrix-associated actin-dependent regulator of chromatin subfamily A member 1 [K11727; EC 5.6.2.-]
- BPTF (102542590): nucleosome-remodeling factor subunit BPTF [K11728]
- PBRM1 (102535026): protein polybromo-1 [K11757]
- ARID2 (102545948): AT-rich interactive domain-containing protein 2 [K11765]
- DPF2 (102528836): zinc finger protein ubi-d4 [K13196]
- BAZ2A (102526932): bromodomain adjacent to zinc finger domain protein 2A [K15224]
- SS18 (102532528): protein SSXT [K15623]
- SS18L1 (102535764): protein SSXT [K15623]
- BRD9 (102538117): bromodomain-containing protein 9 [K22184]
- PHF10 (102542345): BRG1-associated factor 45A [K22197]
- DPF3 (102534012): zinc finger protein neuro-d4/cer-d4 [K22198]
- DPF1 (102536461): zinc finger protein neuro-d4/cer-d4 [K22198]
- GATAD2A (102527006): transcriptional repressor p66 [K23194]
- GATAD2B (102536539): transcriptional repressor p66 [K23194]
- PHF6 (102527177): PHD finger protein 6 [K23310]
- BACC1 (102534247): chromatin complexes subunit BAP18 [K23406]
- BCL7A (102524956): B-cell CLL/lymphoma 7 protein [K25605]
- BCL7C (102525517): B-cell CLL/lymphoma 7 protein [K25605]
- BCL7B (102543780): B-cell CLL/lymphoma 7 protein [K25605]
- BICRA (102534180): BRD4-interacting chromatin-remodeling complex-associated protein [K25612]
- CECR2 (102537838): cat eye syndrome critical region protein 2 [K25830]
- BAZ2B (102538104): bromodomain adjacent to zinc finger domain protein 2B [K26167]
- CDK2AP1 (102528445): cyclin-dependent kinase 2-associated protein 1 [K26454]
